Organism: Croceicoccus naphthovorans. Proteins placed by automatic annotation (unreviewed entries).

Sub-pathway: L-threonine from L-aspartate
Step 1 of 5: aspartate kinase (EC 2.7.2.4). Genes: AB433_02155 (A0A0G3XEK1)
  L-aspartate + ATP = 4-phospho-L-aspartate + ADP [RHEA:23776]
Step 2 of 5: aspartate-semialdehyde dehydrogenase (EC 1.2.1.11). Genes: asd (AB433_11920, A0A0G3XJE6)
  L-aspartate 4-semialdehyde + phosphate + NADP(+) = 4-phospho-L-aspartate + NADPH + H(+) [RHEA:24284]
Step 4 of 5: homoserine kinase (EC 2.7.1.39). Genes: thrB (AB433_13755, A0A0G3XHV7)
  L-homoserine + ATP = O-phospho-L-homoserine + ADP + H(+) [RHEA:13985]
Step 5 of 5: threonine synthase (EC 4.2.3.1). Genes: AB433_12185 (A0A0G3XIW9)
  O-phospho-L-homoserine + H2O = L-threonine + phosphate [RHEA:10840]

Not placed at a step:
Other members. Genes: AB433_14190 (A0A0G3XJS9)

Pathway: L-threonine biosynthesis (amino-acid biosynthesis) in Croceicoccus naphthovorans.
